Glycerophospholipid metabolism in Teichococcus rhizosphaerae

Class: Membrane lipid metabolism. Proteins placed by automatic annotation (unreviewed entries).

Member: glycerol-3-phosphate dehydrogenase [NAD(P)(+)] (EC 1.1.1.94); glycerol-3-phosphate dehydrogenase (NAD(+)) (EC 1.1.1.8). Genes: gpsA (CR162_14135, A0A2C7AB01), gpsA (CR162_04570, A0A2C7ACH8)
  sn-glycerol 3-phosphate + NAD(+) = dihydroxyacetone phosphate + NADH + H(+) [RHEA:11092]
  sn-glycerol 3-phosphate + NADP(+) = dihydroxyacetone phosphate + NADPH + H(+) [RHEA:11096]
